Pathway: Tight junction - Aptenodytes forsteri (emperor penguin)
KEGG pathway afor04530
Organism: Aptenodytes forsteri (emperor penguin) (Eukaryotes > Animals > Birds > other Neoaves)
Projected from a reference pathway through KEGG orthologs, so not all of it need apply to this organism.
Only part of this genome's gene assignments is listed here.
Class: Cellular Processes > Cellular community - eukaryotes

Interactions and regulation (reference wiring, genes placed by orthology):
  Key: -> activation, -| inhibition, => induced expression, =| repressed expression, --- binding, -+- dissociation, ..> indirect effect, -/- lost interaction, ... state change.
  CDC42 -> PARD6B/PARD6A/103896781 [PARD6]
  PARD6B/PARD6A/103896781 [PARD6] --- PALS1; PRKCI/PRKCZ
  PRKCI/PRKCZ --- AMOT/AMOTL1/AMOTL2
  PRKCI/PRKCZ -> PARD3; LLGL2/LLGL1 (phosphorylation)
  AMOT/AMOTL1/AMOTL2 -| ARHGAP17
  ARHGAP17 -| CDC42; 103900882 [RAC1]
  PARD3 -| TIAM1
  TIAM1 -> 103900882 [RAC1]
  LLGL2/LLGL1 --- DLG1; SCRIB
  PALS1 --- MPP4; PATJ; MPDZ
  PATJ --- AMOT/AMOTL1/AMOTL2
  MPDZ --- AMOT/AMOTL1/AMOTL2
  PPP2CB group (PPP2CB, PPP2CA, PPP2R2A, PPP2R2C, PPP2R2D, PPP2R2B) -| PRKCI/PRKCZ (dephosphorylation)
  NF2/103905626 [NF2] -| AMOT/AMOTL1/AMOTL2
  CLDN25 group (CLDN25, CLDN5, CLDN2, CLDN12, CLDN10, CLDN3, CLDN11, CLDN20, CLDN16, CLDN1, CLDN14, CLDN23, CLDN18, CLDN34, CLDN19, 103896530 [CLDN], 103896531 [CLDN], 103896574 [CLDN], 103897354 [CLDN], 103897355 [CLDN], 103901959 [CLDN], 103902061 [CLDN], 103903135 [CLDN], 103907083 [CLDN]) --- CLDN25 group
  CLDN25 group --- TJP3; PARD3; TJP1
  TJP3 --- PATJ
  TJP1 --- TJAP1
  TJAP1 --- the complex of DLG3 + DLG2
  TJP1 --- CGN; CGNL1
  CGN -> GATA4
  GATA4 => CLDN25 group
  F11R/JAM2/JAM3 --- F11R/JAM2/JAM3
  F11R/JAM2/JAM3 --- PARD3; TJP1
  POPDC1 --- POPDC1
  POPDC1 --- TJP1
  RHOA -> GATA4
  NEDD4/NEDD4L ubiquitinates DLG3
  MARVELD3/103898876 [MARVELD3] --- MARVELD3/103898876 [MARVELD3]
  MARVELD3/103898876 [MARVELD3] -| MAP3K1
  MAP3K1 -> MAPK8/MAPK10/MAPK9 (phosphorylation)
  MAPK8/MAPK10/MAPK9 -> JUN (phosphorylation)
  JUN => 103901658 [CD1]/103901663 [CD1]
  CFTR --- TJP1; NHERF1
  TJP1 -| YBX3
  NHERF1 --- EZR/RDX/MSN
  EZR/RDX/MSN --- ACTG1/ACTB/103898570 [ACTB_G1]
  HSPA4 -| TJP1
  the complex of SYMPK + YBX3 -> CCND1
  the complex of SYMPK + YBX3 => PCNA
  the complex of SYMPK + YBX3 =| RUNX1
  Calcium cation -> MAP3K5
  MAPK8/MAPK10/MAPK9 -> SRC
  SRC -> TJP1 (phosphorylation)
  PRKCE -> EZR/RDX/MSN (phosphorylation)
  TJP1 --- CTTN/103895283 [CTTN]
  CGN --- ARHGEF18
  ARHGEF18 -> RHOA
  ARHGEF18 --- PATJ
  RHOA -> ROCK1/ROCK2
  ROCK1/ROCK2 -> MYL2
  CTTN/103895283 [CTTN] --- ACTR2 group (ACTR2, ACTR3B, ACTR3, ARPC5, ARPC5L, ARPC3, ARPC1A, ARPC1B, ARPC2); ACTG1/ACTB/103898570 [ACTB_G1]; WHAMM
  the complex of ACTR2 group + ACTG1/ACTB/103898570 [ACTB_G1] + WHAMM --- ACTR2 group
  PARD3 -> PATJ
  IGSF5 --- IGSF5
  IGSF5 --- MAGI1
  MAGI1 --- SYNPO; ACTN1/103904804 [ACTN1_4]
  ACTN1/103904804 [ACTN1_4] --- MICALL2
  MICALL2 --- RAB8A/RAB8B
  PRKCI/PRKCZ -| EPB41L4B (phosphorylation)
  PRKCI/PRKCZ --- PARD6B/PARD6A/103896781 [PARD6]
  PRKCI/PRKCZ -> STK11 (phosphorylation)
  EPB41L4B -> ARHGEF18
  STK11 -> PRKAA1 group (PRKAA1, PRKAA2, PRKAB2, PRKAB1, PRKAG3, 103905985 [PRKAG]) (phosphorylation)
  STK11 -> ARHGEF18
  PRKAA1 group -> MYL2 (phosphorylation, indirect effect)
  MYL2 -> MYH11 group (MYH11, MYH10, MYH9, MYL9, 103902987 [MYL12], 103902988 [MYL12], 103902989 [MYL12])
  ACTG1/ACTB/103898570 [ACTB_G1] --- SYNPO; ACTN1/103904804 [ACTN1_4]
  MARVELD2 --- MARVELD2
  MARVELD2 --- TJP1; TUBA8 group (TUBA8, TUBAL3, 103895364 [TUBA], 103895366 [TUBA], 103901065 [TUBA], 103903125 [TUBA], 103906073 [TUBA])
  TUBA8 group -> CDC42
  CDC42 -> WHAMM
  WHAMM --- ACTR2 group; ACTG1/ACTB/103898570 [ACTB_G1]
  ACTR2 group --- ACTG1/ACTB/103898570 [ACTB_G1]
  TJP1 --- TUBA8 group
  F11R --- F11R
  F11R --- AFDN
  AFDN --- TJP1/TJP2; RAP1A
  RAP1A -> ITGB1 (indirect effect)
  TJP1/TJP2 --- RAPGEF2
  RAPGEF2 -> RAP2C
  RAP2C -| RHOA
  F11R --- RAPGEF6; TJP1/TJP2
  RAPGEF6 -> RAP1A

Genes:
  PARD3 (103898418): partitioning defective protein 3 [K04237]
  PRKACB (103894879): cAMP-dependent protein kinase catalytic subunit beta [K04345; EC 2.7.11.11]
  RAP1A (103893569): Ras-related protein Rap-1A [K04353]
  PPP2R2A (103893799): serine/threonine-protein phosphatase 2A 55 kDa regulatory subunit B alpha isoform isoform X2 [K04354]
  PPP2R2C (103894387): protein phosphatase 2, regulatory subunit B, gamma isoform X1 [K04354]
  PPP2R2D (103897796): serine/threonine-protein phosphatase 2A 55 kDa regulatory subunit B delta isoform [K04354]
  PPP2R2B (103904468): serine/threonine-protein phosphatase 2A 55 kDa regulatory subunit B beta isoform [K04354]
  PPP2CB (103898511): serine/threonine-protein phosphatase 2A catalytic subunit beta isoform [K04382; EC 3.1.3.16]
  PPP2CA (103904583): serine/threonine-protein phosphatase 2A catalytic subunit alpha isoform [K04382; EC 3.1.3.16]
  103900882: ras-related C3 botulinum toxin substrate 1 [K04392]
  CDC42 (103906913): cell division control protein 42 homolog isoform X1 [K04393]
  MAP3K1 (103893397): mitogen-activated protein kinase kinase kinase 1 [K04416; EC 2.7.11.25]
  MAP3K5 (103900805): mitogen-activated protein kinase kinase kinase 5 [K04426; EC 2.7.11.25]
  MAPK8 (103897639): mitogen-activated protein kinase 8 isoform X2 [K04440; EC 2.7.11.24]
  MAPK10 (103899746): mitogen-activated protein kinase 10 [K04440; EC 2.7.11.24]
  MAPK9 (103904405): mitogen-activated protein kinase 9 isoform X1 [K04440; EC 2.7.11.24]
  JUN (103905662): transcription factor AP-1 [K04448]
  CCND1 (103904929): G1/S-specific cyclin-D1 [K04503]
  RHOA (103903303): transforming protein RhoA [K04513]
  ROCK1 (103904234): rho-associated protein kinase 1 isoform X2 [K04514; EC 2.7.11.39]
  PCNA (103894426): proliferating cell nuclear antigen [K04802]
  CACNA1D (103903298): voltage-dependent L-type calcium channel subunit alpha-1D [K04851]
  CFTR (103905223): cystic fibrosis transmembrane conductance regulator [K05031; EC 5.6.1.6]
  MAGI1 (103903224): atrophin-1 interacting protein 3 (BAI1-associated protein 1) [K05631]
  103898570: actin, cytoplasmic type 5 [K05692]
  ACTG1 (103902451): actin, cytoplasmic 2 [K05692]
  ACTB (103904881): actin, cytoplasmic 1 isoform X1 [K05692]
  ACTN1 (103898910): alpha-actinin-1 isoform X1 [K05699]
  103904804: alpha-actinin-4 [K05699]
  TJP1 (103899804): tight junction protein ZO-1 isoform X1 [K05701]
  AFDN (103900957): afadin [K05702]
  SRC (103895827): LOW QUALITY PROTEIN: proto-oncogene tyrosine-protein kinase Src [K05704; EC 2.7.10.2]
  ITGB1 (103898417): integrin beta-1 [K05719]
  TIAM1 (103901960): T-lymphoma invasion and metastasis-inducing protein 1 [K05731]
  ARPC5 (103896071): actin-related protein 2/3 complex subunit 5 isoform X2 [K05754]
  ARPC5L (103900047): actin-related protein 2/3 complex subunit 5-like protein [K05754]
  ARPC3 (103902800): actin-related protein 2/3 complex subunit 3 [K05756]
  ARPC1A (103904888): actin-related protein 2/3 complex subunit 1A [K05757]
  ARPC1B (103904890): actin-related protein 2/3 complex subunit 1B [K05757]
  ARPC2 (103895448): actin-related protein 2/3 complex subunit 2 [K05758]
  RDX (103901690): radixin [K05762]
  MSN (103906146): moesin [K05763]
  PRKCI (103899982): atypical protein kinase C iota type [K06069; EC 2.7.11.13]
  CLDN25 (103894102): putative claudin-25 [K06087]
  CLDN5 (103894883): claudin-5 [K06087]
  CLDN2 (103895678): claudin-2 [K06087]
  CLDN12 (103895932): claudin-12 [K06087]
  CLDN10 (103896047): claudin-10 [K06087]
  CLDN3 (103896529): claudin-3 [K06087]
  103896530: claudin-4-like [K06087]
  103896531: LOW QUALITY PROTEIN: claudin-4-like [K06087]
  103896574: claudin-4-like [K06087]
  103897354: claudin-22-like [K06087]
  103897355: claudin-22 [K06087]
  CLDN11 (103899984): claudin-11 [K06087]
  CLDN20 (103900700): claudin-20 [K06087]
  CLDN16 (103901460): claudin-16 [K06087]
  CLDN1 (103901527): claudin-1 [K06087]
  103901959: claudin-8-like [K06087]
  CLDN14 (103901989): claudin-14 [K06087]
  103902061: claudin-8-like [K06087]
  CLDN23 (103902269): claudin-23 [K06087]
  103903135: claudin-19 [K06087]
  CLDN18 (103903710): claudin-18 [K06087]
  CLDN34 (103906028): claudin-34 [K06087]
  103907083: claudin-16 [K06087]
  CLDN19 (103907094): claudin-19 [K06087]
  F11R (103900542): junctional adhesion molecule A [K06089]
  PALS1 (103902472): MAGUK p55 subfamily member 5 [K06091]
  PATJ (103905670): InaD-like protein [K06092]
  PARD6B (103894666): partitioning defective 6 homolog beta [K06093]
  103896781: partitioning defective 6 homolog gamma [K06093]
  PARD6A (103908432): partitioning defective 6 homolog alpha [K06093]
  LLGL2 (103899213): lethal(2) giant larvae protein homolog 2 [K06094]
  LLGL1 (103905018): LOW QUALITY PROTEIN: lethal(2) giant larvae protein homolog 1 [K06094]
  MPDZ (103894814): multiple PDZ domain protein [K06095]
  TJP3 (103897086): tight junction protein 3 [K06097]
  TJP2 (103903967): tight junction protein 2 [K06098]
  YBX3 (103906603): cold shock domain protein A [K06099]
  SYMPK (103898564): symplekin [K06100]
  CGN (103900532): cingulin [K06102]
  AMOTL1 (103901264): angiomotin like [K06104]
  AMOTL2 (103903717): angiomotin like [K06104]
  TJAP1 (103902683): tight junction protein 4 [K06105]
  103895283: hematopoietic lineage cell-specific protein [K06106]
  CTTN (103904962): src substrate cortactin isoform X1 [K06106]
  103901658: T-cell surface glycoprotein CD1b-3 [K06448]
  103901663: T-cell surface glycoprotein CD1b-2 [K06448]
  JAM2 (103901947): junctional adhesion molecule B [K06735]
  JAM3 (103900598): junctional adhesion molecule 3 [K06785]
  IGSF5 (103902084): junctional adhesion molecule 4 [K06786]
  PRKAA1 (103903903): 5'-AMP-activated protein kinase catalytic subunit alpha-1 [K07198; EC 2.7.11.31]
  PRKAA2 (103905753): 5'-AMP-activated protein kinase catalytic subunit alpha-2 [K07198; EC 2.7.11.31]
  PRKAB2 (103894004): 5'-AMP-activated protein kinase subunit beta-2 isoform X1 [K07199]
  PRKAB1 (103905767): 5'-AMP-activated protein kinase subunit beta-1 isoform X1 [K07199]
  PRKAG3 (103895377): 5'-AMP-activated protein kinase subunit gamma-3 isoform X1 [K07200]
  103905985: 5'-AMP-activated protein kinase subunit gamma-2 [K07200]
  STK11 (103899327): serine/threonine-protein kinase STK11 [K07298; EC 2.7.11.1]
  103895364: tubulin alpha-5 chain isoform X1 [K07374]
  103895366: tubulin alpha-4A chain [K07374]
  TUBA8 (103898656): tubulin alpha-8 chain [K07374]
  103901065: tubulin alpha-8 chain [K07374]
  TUBAL3 (103901744): tubulin alpha chain-like 3 [K07374]
  103903125: tubulin alpha-3 chain [K07374]
  103906073: tubulin alpha chain [K07374]
  RAP2C (103905822): Ras-related protein Rap-2C [K07839]
  RAB8A (103902949): ras-related protein Rab-8A [K07901]
  RAB8B (103894576): LOW QUALITY PROTEIN: ras-related protein Rab-8B [K07902]
  EZR (103900712): ezrin isoform X1 [K08007]
  RAPGEF2 (103902303): Rap guanine nucleotide exchange factor 2 [K08018]
  RAPGEF6 (103904444): Rap guanine nucleotide exchange factor 6 [K08020]
  RUNX1 (103902076): runt-related transcription factor 1 [K08367]
  GATA4 (103906889): transcription factor GATA-4 isoform X1 [K09183]
  HSPA4 (103904456): heat shock 70kDa protein 4 [K09489]
  MYL2 (103902775): myosin regulatory light chain 2 [K10351]
  MYH11 (103900855): myosin-11 [K10352]
  MYH10 (103901843): myosin-10 [K10352]
  MYH9 (103907713): myosin-9 [K10352]
  NEDD4 (103893523): E3 ubiquitin-protein ligase NEDD4 [K10591; EC 2.3.2.26]
  DLG2 (103900613): discs large protein 2 [K12075]
  DLG1 (103901510): disks large homolog 1 [K12076]
  MYL9 (103902233): myosin regulatory light polypeptide 9 [K12755]
  103902987: myosin regulatory light chain 2, smooth muscle minor isoform [K12757]
  103902988: myosin regulatory light chain 2, smooth muscle minor isoform [K12757]
  103902989: myosin regulatory light chain 2, smooth muscle minor isoform [K12757]
  NEDD4L (103895204): E3 ubiquitin-protein ligase NEDD4-like isoform X1 [K13305; EC 2.3.2.26]
  NHERF1 (103899263): sodium/hydrogen exchange regulatory cofactor NHE-RF1 [K13365]
  SCRIB (103895189): protein scribble [K16175]
  NF2 (103896505): merlin [K16684]
  103905626: merlin [K16684]
  AMOT (103896614): angiomotin [K16819]
  ACTR2 (103908584): actin-related protein 2 isoform X1 [K17260]
  MARVELD2 (103903781): MARVEL domain-containing protein 2 [K17291]
  ROCK2 (103895854): LOW QUALITY PROTEIN: rho-associated protein kinase 2 [K17388; EC 2.7.11.39]
  PRKCE (103904812): novel protein kinase C epsilon type [K18050; EC 2.7.11.13]
  ACTR3B (103905990): actin-related protein 3B [K18584]
  ACTR3 (103908601): actin-related protein 3 [K18584]
  PRKCZ (103894709): atypical protein kinase C zeta type [K18952; EC 2.7.11.13]
  WHAMM (103896643): WASP homolog-associated protein with actin, membranes and microtubules [K20479]
  ARHGAP17 (103905053): rho GTPase-activating protein 17 [K20638]
  ARHGEF18 (103902912): rho guanine nucleotide exchange factor 18 isoform X2 [K21066]
  MICALL2 (103904985): MICAL-like protein 2 [K21068]
  DLG3 (103905864): discs large protein 3 [K21098]
  103898876: MARVEL domain-containing protein 3 [K21099]
  MARVELD3 (103907293): MARVEL domain-containing protein 3 [K21099]
  POPDC1 (103903773): blood vessel epicardial substance [K21108]
  MPP4 (103903498): MAGUK p55 subfamily member 4 [K21109]
  CGNL1 (103899814): cingulin-like protein 1 [K21110]
  EPB41L4B (109279487): band 4.1-like protein 4B [K21111]
  SYNPO (103904560): synaptopodin [K21112]
